# Inositol phosphate metabolism - Roseovarius rhodophyticola
KEGG pathway rrl00562
Organism: Roseovarius rhodophyticola (Prokaryotes > Bacteria > Alphaproteobacteria > Roseovarius)
Genes are placed on KEGG's reference pathway by orthology. The organism may not use every step.
Only part of this genome's gene assignments is listed here.
Class: Metabolism > Carbohydrate metabolism

[Reactions]
- Glycerone phosphate => D-Glyceraldehyde 3-phosphate. D-Glyceraldehyde 3-phosphate <=> Glycerone phosphate (R01015, EC 5.3.1.1). Catalysed by triosephosphate isomerase (TIM): tpiA (RZS32_018215).
